Organism: Salix purpurea
Source: PlantRegMap
Method: promoter motif matches that lie in conserved elements or pass the FunTFBS conservation filter

Targets with a functional binding site (FunTFBS) (8):
SapurV1A.0164s0220, SapurV1A.0285s0180, SapurV1A.0458s0280, SapurV1A.0487s0190, SapurV1A.0978s0100, SapurV1A.0984s0140, SapurV1A.1319s0050, SapurV1A.2711s0020

Targets with a motif in a conserved element (93):
SapurV1A.0001s1140 SapurV1A.0003s0720 SapurV1A.0005s0480 SapurV1A.0010s0860 SapurV1A.0011s0520 SapurV1A.0015s0420 SapurV1A.0019s0210 SapurV1A.0030s0440 SapurV1A.0032s0450 SapurV1A.0037s0090 SapurV1A.0044s0190 SapurV1A.0046s0170 SapurV1A.0053s0060 SapurV1A.0053s0650 SapurV1A.0053s0660 SapurV1A.0057s0050 SapurV1A.0058s0050 SapurV1A.0063s0370 SapurV1A.0086s0570 SapurV1A.0090s0100 SapurV1A.0093s0640 SapurV1A.0098s0320 SapurV1A.0108s0150 SapurV1A.0121s0060 SapurV1A.0160s0240
SapurV1A.0162s0080 SapurV1A.0162s0220 SapurV1A.0163s0150 SapurV1A.0167s0190 SapurV1A.0174s0230 SapurV1A.0178s0120 SapurV1A.0178s0140 SapurV1A.0186s0340 SapurV1A.0188s0100 SapurV1A.0197s0330 SapurV1A.0200s0330 SapurV1A.0206s0420 SapurV1A.0208s0230 SapurV1A.0224s0180 SapurV1A.0225s0120 SapurV1A.0228s0140 SapurV1A.0280s0280 SapurV1A.0292s0200 SapurV1A.0295s0410 SapurV1A.0308s0200 SapurV1A.0315s0070 SapurV1A.0321s0020 SapurV1A.0330s0110 SapurV1A.0332s0260 SapurV1A.0336s0100
SapurV1A.0357s0010 SapurV1A.0365s0200 SapurV1A.0367s0350 SapurV1A.0419s0060 SapurV1A.0422s0040 SapurV1A.0430s0140 SapurV1A.0472s0030 SapurV1A.0482s0070 SapurV1A.0482s0140 SapurV1A.0495s0030 SapurV1A.0518s0050 SapurV1A.0533s0240 SapurV1A.0539s0140 SapurV1A.0567s0070 SapurV1A.0688s0090 SapurV1A.0737s0060 SapurV1A.0740s0040 SapurV1A.0786s0020 SapurV1A.0802s0080 SapurV1A.0863s0070 SapurV1A.0868s0020 SapurV1A.0868s0040 SapurV1A.0948s0080 SapurV1A.0956s0030 SapurV1A.1037s0080
SapurV1A.1098s0050 SapurV1A.1204s0010 SapurV1A.1326s0060 SapurV1A.1338s0020 SapurV1A.1376s0030 SapurV1A.1382s0030 SapurV1A.1412s0120 SapurV1A.1438s0080 SapurV1A.1469s0020 SapurV1A.1917s0040 SapurV1A.2188s0040 SapurV1A.2198s0010 SapurV1A.2340s0020 SapurV1A.2415s0010 SapurV1A.2945s0010 SapurV1A.3252s0010 SapurV1A.3767s0010 SapurV1A.3916s0010

Regulon: SapurV1A.0147s0210 targets
